ALAGILLE SYNDROME 2
Mus musculus, Rat Genome Database disease ontology annotations

Identifier: DOID:9008932
Synonyms: ALAGILLE SYNDROME DUE TO A NOTCH2 POINT MUTATION; ALGS2
Parent terms: is a Alagille syndrome
Evidence codes: ISO sequence orthology

Genes annotated directly (1):
- Notch2 (notch 2): ISO from OMIM; ISO from ClinVar PMID:19445024
